1851429.3 (emmamglass/ProbioticsAndWomensHealth), a genome-scale metabolic model of Christensenella intestinihominis: subsystems with one or two reactions
The model file names no subsystems; reactions are grouped by the subsystem or pathway that their identifiers have in BiGG, VMH, KEGG or MetaCyc, so a group may be only a fragment of its pathway.
Gene identifiers with a prefix, such as lgo:JCM16774_1759, appear to be sequence matches in KEGG and can belong to other species.

pyruvate fermentation to acetate and lactate I
1. Pyruvate Dehydrogenase, EC 1.2.1.-, 1.2.1.M10, 1.2.4.1
   CoA + NAD + Pyruvate ⇌ NADH + CO2 + Acetyl-CoA  (cytosol)
   Genes: lgo:JCM16774_1759 or srq:SR187_8355 or cmiu:B1H56_00500 or cmiu:B1H56_07355 or lgo:JCM16774_1758 or vmo:VMUT_1161 or cmiu:B1H56_07350 or pbt:ING2E5B_1729 or leo:AMK43_02720 or spei:EHW89_04530 or got:AXE85_07640

rebeccamycin biosynthesis
1. S-Adenosyl-L-Methionine:Demethylrebeccamycin-D-Glucose O-Methyltransferase, EC 2.1.1.164
   S-Adenosyl-L-methionine + 1,11-dichloro-12-(beta-D-glucopyranosyl)-12,13-dihydro-5H-indolo[2,3-a]pyrrolo[3,4-c]carbazole-5,7(6H)-dione ⇌ 1,11-dichloro-12-(4-O-methyl-beta-D-glucopyranosyl)-12,13-dihydro-5H-indolo[2,3-a]pyrrolo[3,4-c]carbazole-5,7(6H)-dione + S-Adenosyl-homocysteine + H+  (cytosol)
   Genes: ag:BAC10678

Benzoate degradation
1. 2-Hydroxy-4-oxobutane-1,2,4-tricarboxylate 2,3-hydro-lyase, EC 4.2.1.83
   4-Carboxy-4-hydroxy-2-oxoadipate ⇌ 4-Oxalomesaconate + H2O  (cytosol)
   Genes: ttf:THTE_3324
2. 4-Carboxymuconolactone carboxy-lyase, EC 4.1.1.44
   4-Carboxymuconolactone + H+ → 3-oxoadipate-enol-lactone + CO2  (cytosol)
   Genes: baci:B1NLA3E_13925 or afd:Alfi_3236 or emt:CPZ25_012795 or vbc:C5Q97_18630 or rsc:RCFBP_11121

superpathway of cytosolic glycolysis (plants), pyruvate dehydrogenase and TCA cycle
1. 2-Oxoglutarate dehydrogenase complex, EC 1.2.1.M9, 1.2.4.2, 1.8.1.4
   NAD + CoA + 2-Oxoglutarate ⇌ Succinyl-CoA + NADH + CO2  (cytosol)
   Genes: cmiu:B1H56_00500 or arf:AR1Y2_1810 or cmiu:B1H56_00495 or cmiu:B1H56_07350

lactose degradation II
1. 3-Ketolactose Hydrolase, EC 3.2.1.23
   3-Ketolactose + H2O ⇌ 3-Keto-beta-D-galactose + beta-D-Glucose  (cytosol)
   Genes: jag:GJA_2345 or tsa:AciPR4_1526

unsaturated, even numbered fatty acid beta-oxidation
1. Atech2, EC 4.2.1.119, 4.2.1.17, 4.2.1.55
   3-Hydroxybutanoyl-CoA ⇌ H2O + Crotonyl-CoA  (cytosol)
   Genes: dex:HWD60_13890

Biosynthesis of ansamycins
1. 1-deoxy-1-imino-D-erythrose 4-phosphate synthase, EC 2.2.1.1
   Aminofructose 6-phosphate + ribose-5-phosphate ⇌ Iminoerythrose 4-phosphate + Sedoheptulose7-phosphate  (cytosol)
   Genes: cmiu:B1H56_13905 or cpas:Clopa_0950 or cmiu:B1H56_12495 or cpas:Clopa_0951 or cmiu:B1H56_08555 or cmiu:B1H56_01675 or cmiu:B1H56_01680

Carbon fixation in photosynthetic organisms
1. Transketolase, Putative, EC 2.2.1.1
   D-fructose-6-phosphate + Glyceraldehyde3-phosphate ⇌ D-Xylulose5-phosphate + D-Erythrose4-phosphate  (cytosol)
   Genes: cmiu:B1H56_13905 or cpas:Clopa_0950 or cmiu:B1H56_12495 or cpas:Clopa_0951 or cmiu:B1H56_08555 or cmiu:B1H56_01675 or cmiu:B1H56_01680
2. Sedoheptulose 1,7-Bisphosphate D-Glyceraldehyde-3-Phosphate-Lyase, EC 4.1.2.-, 4.1.2.13
   Glycerone-phosphate + D-Erythrose4-phosphate ⇌ Sedoheptulose 1,7-bisphosphate  (cytosol)
   Genes: cmiu:B1H56_06330 or mhi:Mhar_1454 or cmiu:B1H56_05180 or slim:SCL_2413 or cmiu:B1H56_08575 or cmiu:B1H56_00960 or cmiu:B1H56_11715

Naphthalene degradation
1. Alcohol:Nad+ Oxidoreductase, EC 1.1.1.1
   (2-Naphthyl)methanol + NAD ⇌ 2-Naphthaldehyde + NADH + H+  (cytosol)
   Genes: gao:A2G06_10135 or bfr:BF1290 or asac:ATHSA_1473 or abut:Ami103574_05030 or ttm:Tthe_0864 or fsu:Fisuc_1458
2. 1-Hydroxymethylnaphthalene:Nad+ Oxidoreductase, EC 1.1.1.1
   1-Naphthalenemethanol + NAD ⇌ 1-Naphthaldehyde + NADH + H+  (cytosol)
   Genes: gao:A2G06_10135 or bfr:BF1290 or asac:ATHSA_1473 or abut:Ami103574_05030 or ttm:Tthe_0864 or fsu:Fisuc_1458

Biosynthesis of unsaturated fatty acids
1. rxn07573, EC 1.1.1.-
   3-Oxostearoyl-CoA + NADPH + H+ ⇌ 3-Hydroxystearoyl-CoA + NADP  (cytosol)
   Genes: cmiu:B1H56_01830 or cmiu:B1H56_00465 or blr:BRLA_33p000190 or cmiu:B1H56_00395 or spoa:EQM13_17665 or cmiu:B1H56_10015 or cbol:CGC65_09745 or cyj:Cyan7822_0010 or cmiu:B1H56_07720 or dwd:DSCW_59070

Metabolism of xenobiotics by cytochrome P450
1. Trichloroethanol:NAD+ oxidoreductase, EC 1.1.1.1
   Chloral hydrate + NADH + H+ ⇌ Trichloroethanol + H2O + NAD  (cytosol)
   Genes: bfr:BF1290 or asac:ATHSA_1473 or abut:Ami103574_05030 or ttm:Tthe_0864 or fsu:Fisuc_1458
2. 1,2-Dihydronaphthalene-1,2-diol dehydrogenase, EC 1.3.1.20
   1,2-Dihydronaphthalene-1,2-diol + NADP → 1,2-Naphthalenediol + NADPH + H+  (cytosol)
   Genes: pta:HPL003_12505

Retinol metabolism
1. Retinol Dehydrogenase, EC 1.1.1.1, 1.1.1.105
   Retinol + NAD ⇌ Retinal + NADH + H+  (cytosol)
   Genes: bfr:BF1290 or asac:ATHSA_1473 or abut:Ami103574_05030 or ttm:Tthe_0864 or fsu:Fisuc_1458

superpathway of seleno-compound metabolism
1. O3-Acetyl-L-serine acetate-lyase (adding hydrogen sulfide), EC 2.5.1.47
   O-Acetyl-L-serine + Selenide ⇌ Selenocysteine + Acetate  (cytosol)
   Genes: cmiu:B1H56_02410 or cmiu:B1H56_02330 or cmiu:B1H56_05460

molybdenum cofactor biosynthesis
1. ATP:molybdopterin adenylyltransferase, EC 2.7.7.75
   Molybdopterin + ATP ⇌ 5'-O-{[({[(5aR,8R,9aR)-2-amino-4-oxo-6-sulfanyl-7-sulfido-3,5,5a,8,9a,10-hexahydro-4H-pyrano[3,2-g]pteridin-8-yl]methoxy}phosphinato)oxy]phosphinato}adenosine + PPi  (cytosol)
   Genes: rpne:NCTC8284_03738
2. Adenylyl-Molybdopterin:Molybdate Molybdate Transferase (Amp-Forming), EC 2.10.1.1
   Molybdate + 5'-O-{[({[(5aR,8R,9aR)-2-amino-4-oxo-6-sulfanyl-7-sulfido-3,5,5a,8,9a,10-hexahydro-4H-pyrano[3,2-g]pteridin-8-yl]methoxy}phosphinato)oxy]phosphinato}adenosine + H+ ⇌ Mo-molybdopterin + H2O + AMP  (cytosol)
   Genes: lxl:KDY119_02433 or iva:Isova_2221 or aai:AARI_04680

Glycosphingolipid biosynthesis - ganglio series
1. N-Acetyl-D-galactosaminyl-(N-acetylneuraminyl)-D-galactosyl-D- glucosylceramide N-acetylhexosaminohydrolase, EC 3.2.1.52
   GM2 + H2O ⇌ N-Acetyl-beta-D-galactosamine + GM3  (cytosol)
   Genes: alq:C7Y71_005425 or bbf:BBB_1512 or pmuc:ING2E5A_2261

Chlorocyclohexane and chlorobenzene degradation
1. Chloroacetic acid halidohydrolase, EC 3.8.1.2, 3.8.1.3
   H2O + Chloroacetic acid ⇌ Cl- + Glycolate + H+  (cytosol)
   Genes: shy:SHJG_7349

Phenylpropanoid biosynthesis
1. Beta-D-Glucosyl-2-Coumarinate Glucohydrolase, EC 3.2.1.21
   beta-D-Glucosyl-2-coumarinate + H2O ⇌ 2-Coumarinate + beta-D-Glucose  (cytosol)
   Genes: cmiu:B1H56_01210 or noa:BKM31_32915 or cmiu:B1H56_08870 or cmiu:B1H56_01230 or mfol:DXT68_14260 or now:GBF35_11770

fatty acid beta-oxidation II (peroxisome)
1. Acyl-Coa Oxidase, EC 1.3.3.6
   Hexanoyl-CoA + O2 → H2O2 + (2E)-Hexenoyl-CoA  (cytosol)
   Genes: fnu:FN1424 or cmiu:B1H56_01445

Butirosin and neomycin biosynthesis
1. FMN reductase, EC 1.5.1.-, 1.5.1.29, 1.5.1.38
   NADPH + FMN + H+ ⇌ NADP + FMNH2  (cytosol)
   Genes: blut:EW640_00995 or mpl:Mpal_1083 or lde:LDBND_0931 or bss:BSUW23_01995
2. FMNH2:NAD+ oxidoreductase, EC 1.5.1.-, 1.5.1.29, 1.5.1.39
   NAD + FMNH2 ⇌ NADH + FMN + H+  (cytosol)
   Genes: bss:BSUW23_01995

N-Glycan biosynthesis
1. GDPmannose:dolichyl-phosphate O-beta-D-mannosyltransferase, EC 2.4.1.83
   GDP-mannose + Dolichyl phosphate + H+ ⇌ Dolichyl phosphate D-mannose + GDP  (cytosol)
   Genes: nph:NP_4658A or fnu:FN1094 or rpa:RPA4057

Caprolactam degradation
1. epsilon-Caprolactone lactonohydrolase, EC 3.1.1.-, 3.1.1.17
   2-Oxepanone + H2O → 6-Hydroxyhexanoate + H+  (cytosol)
   Genes: lmoi:VV02_16325 or lmoi:VV02_08280

Carbon fixation pathways in prokaryotes
1. Nadh-Dependent Fumarate Reductase, EC 1.3.1.6
   NAD + Succinate ⇌ NADH + H+ + Fumarate  (cytosol)
   Genes: aae:aq_835

dTDP-3-acetamido-alpha-D-fucose biosynthesis
1. Dtdp-3-Amino-3,6-Dideoxy-Alpha-D-Galactopyranose:2-Oxoglutarate Aminotransferase, EC 2.6.1.90
   dTDP-3-amino-3,6-dideoxy-alpha-D-galactopyranose + 2-Oxoglutarate ⇌ TDP-3-keto-6-deoxy--alphaD-galactose + L-Glutamate  (cytosol)
   Genes: ag:AAS55722

beta-alanine biosynthesis II
1. Propionate--Coa Ligase, EC 6.2.1.1, 6.2.1.17
   ATP + CoA + Propionate → PPi + AMP + H+ + Propionyl-CoA  (cytosol)
   Genes: cmiu:B1H56_13645 or rch:RUM_09930 or cmiu:B1H56_04770

superpathway of (Kdo)2-lipid A biosynthesis
1. D-Arabinose-5-Phosphate Aldose-Ketose-Isomerase, EC 5.3.1.13
   D-Ribulose5-phosphate ⇌ D-Arabinose5-phosphate  (cytosol)
   Genes: cmiu:B1H56_14080 or cmiu:B1H56_11440 or cmiu:B1H56_09770

Polyketide sugar unit biosynthesis
1. S-Adenosyl-L-Methionine:Dtdp-3-Amino-3,6-Dideoxy-Alpha-D-Glucopyranose 3-N,N-Dimethyltransferase, EC 2.1.1.235
   dTDP-3-amino-3,6-dideoxy-D-glucose + 2 S-Adenosyl-L-methionine → dTDP-D-mycaminose + 2 S-Adenosyl-homocysteine + 2 H+  (cytosol)
   Genes: mau:Micau_3984

S-methyl-5'-thioadenosine degradation III
1. S-Methyl-5'-Thioadenosine Amidohydrolase, EC 3.5.4.31
   H2O + H+ + 5-Methylthioadenosine ⇌ 5'-Deoxy-5'-methylthioinosine + NH3  (cytosol)
   Genes: cmiu:B1H56_04740

Aminoacyl-tRNA biosynthesis
1. Glu-Trna(Gln):L-Glutamine Amido-Ligase(Adp-Forming), EC 6.3.5.7
   Glu-tRNA(Gln) + H2O + ATP + L-Glutamine ⇌ Gln-tRNA(Gln) + ADP + Phosphate + L-Glutamate + H+  (cytosol)
   Genes: cmiu:B1H56_04280 or cmiu:B1H56_04270 or cmiu:B1H56_04275
2. Asp-tRNA(Asn):L-glutamine amido-ligase (ADP-forming), EC 6.3.5.6
   Asn-tRNA(Asn) + ADP + Phosphate + L-Glutamate + 2 H+ ⇌ Asp-tRNA(Asn) + H2O + ATP + L-Glutamine  (cytosol)
   Genes: cmiu:B1H56_04280 or cmiu:B1H56_04270 or cmiu:B1H56_04275

Tropane, piperidine and pyridine alkaloid biosynthesis
1. (S)-2-Amino-6-Oxohexanoate Hydro-Lyase (Spontaneous), EC 1.4.1.18
   delta1-Piperideine-6-L-carboxylate + H2O + H+ ⇌ 2-Aminoadipate 6-semialdehyde  (cytosol)
   Genes: bbe:BBR47_44960
2. L-Lysine:NAD+ 6-oxidoreductase (deaminating), EC 1.4.1.18
   H2O + NAD + L-Lysine ⇌ Allysine + NADH + NH3 + H+  (cytosol)
   Genes: bbe:BBR47_44960

enterobacterial common antigen biosynthesis
1. Udp-N-Acetyl-D-Glucosamine:Undecaprenyl-Phosphate N-Acetyl-D-Glucosamine Phosphotransferase, EC 2.7.8.33
   UDP-N-acetylglucosamine + Undecaprenylphosphate ⇌ Undecaprenyl diphospho N-acetyl-glucosamine + UMP  (cytosol)
   Genes: dti:Desti_2538 or cmiu:B1H56_04705

glycerol degradation V
1. Phosphoenolpyruvate:glycerone phosphotransferase, EC 2.7.1.121
   Phosphoenolpyruvate + Glycerone → Pyruvate + Glycerone-phosphate  (cytosol)
   Genes: amyy:YIM_06495

D-Arginine and D-ornithine metabolism
1. D-Threo-2,4-Diaminopentanoate:Nadp+ Oxidoreductase(Deaminating), EC 1.4.1.12
   2,4-Diaminopentanoate + H2O + NADP ⇌ 2-Amino-4-oxopentanoate + NADPH + NH3 + H+  (cytosol)
   Genes: cmiu:B1H56_09445
2. D-threo-2,4-diaminopentanoate:NAD+ oxidoreductase (deaminating), EC 1.4.1.12
   H2O + NAD + 2,4-Diaminopentanoate ⇌ NADH + NH3 + H+ + 2-Amino-4-oxopentanoate  (cytosol)
   Genes: cmiu:B1H56_09445

Steroid hormone biosynthesis
1. Estrone 3-sulfate sulfohydrolase, EC 3.1.6.1, 3.1.6.2
   Estrone 3-sulfate + H2O → Estrone + Sulfate + H+  (cytosol)
   Genes: vir:X953_15095

cyanate degradation
1. Carbonic acid hydro-lyase, EC 4.2.1.1
   H+ + H2CO3 ⇌ H2O + CO2  (cytosol)
   Genes: acom:CEW83_16885

Sesquiterpenoid and triterpenoid biosynthesis
1. squalene mutase (cyclizing), EC 4.2.1.129
   Supraene + H2O → 22-Hopanol  (cytosol)
   Genes: pnr:AT302_26700
2. squalene mutase (cyclizing), EC 5.4.99.17
   Supraene → Diploptene  (cytosol)
   Genes: pnr:AT302_26700

Lipoic acid metabolism
1. ATP:lipoate adenylyltransferase, EC 2.7.7.63
   ATP + (R)-Lipoic acid → PPi + Lipoyl-AMP  (cytosol)
   Genes: cmiu:B1H56_08235
2. rxn07585, EC 2.7.7.63
   Lipoyl-AMP + Apoprotein ⇌ Protein N6-(lipoyl)lysine + AMP + 2 H+  (cytosol)
   Genes: cmiu:B1H56_08235

Arachidonic acid metabolism
1. Glutathione: 15-HPETE oxidoreductase, EC 1.11.1.9
   15(S)-HPETE + 2 GSH → 15(S)-HETE + H2O + Oxidized glutathione  (cytosol)
   Genes: thw:BMG03_11725 or cmiu:B1H56_04800
2. Glutathione: 5-HPETE oxidoreductase, EC 1.11.1.9
   5(S)-HPETE + 2 GSH → 5-HETE + H2O + Oxidized glutathione  (cytosol)
   Genes: thw:BMG03_11725 or cmiu:B1H56_04800

superpathway of fatty acid biosynthesis initiation (E. coli)
1. Malonyl-[Acyl-Carrier-Protein] Carboxy-Lyase, EC 2.3.1.-, 2.3.1.41, 4.1.1.-
   Malonyl-acyl-carrierprotein- ⇌ CO2 + Acetyl-ACP  (cytosol)

poly(ribitol phosphate) wall teichoic acid biosynthesis I (B. subtilis)
1. Udp-N-Acetyl-D-Mannosamine:N-Acetyl-Beta-D-Glucosaminyldiphosphoundecaprenol Beta-1,4-N-Acetylmannosaminyltransferase, EC 2.4.1.187
   Undecaprenyl diphospho N-acetyl-glucosamine + UDP-N-acetyl-D-mannosamine ⇌ N-Acetyl-beta-D-mannosaminyl-1,4-N-acetyl-D- glucosaminyldiphosphoundecaprenol + UDP  (cytosol)

iron reduction and absorption
1. RXN-9458.ce
   2 Fe2+ [extracellular] ⇌ 2 Fe2+ [cytosol]

capsaicin biosynthesis
1. rxn41088_c
   Isobutyryl-CoA + 9 NADPH + 8 H+ + 2 Malonyl-acyl-carrierprotein- ⇌ (E)-8-methyl-6-nonenoate + 5 H2O + 9 NADP + CoA + 2 ACP  (cytosol)
2. RXN-8926
   3 H2O + H+ + Isobutyryl-CoA + 2 Malonyl-acyl-carrierprotein- ⇌ 4 O2 + CoA + 2 ACP + (E)-8-methyl-6-nonenoate  (cytosol)

L-lysine biosynthesis I
1. L-Aspartate-4-Semialdehyde Hydro-Lyase (Adding Pyruvate And Cyclizing), EC 4.2.1.52
   Pyruvate + L-Aspartate4-semialdehyde → Dihydrodipicolinate + 2 H2O + H+  (cytosol)

oleoresin monoterpene volatiles biosynthesis
1. (-)-Beta-Phellandrene Synthase, EC 4.2.3.52
   Geranyldiphosphate → (-)-beta-Phellandrene + PPi + H+  (cytosol)

nitrite-dependent anaerobic methane oxidation
1. R09996
   2 NO ⇌ O2 + N2  (cytosol)

Bisphenol degradation
1. aryl-ester hydrolase, EC 3.1.1.-, 3.1.1.2
   H2O + 4-Hydroxyphenylacetate ⇌ Quinol + Acetate  (cytosol)

nitrate reduction I (denitrification)
1. nitrate transport in via nitrite antiport
   Nitrate [extracellular] + Nitrite [extracellular] ⇌ Nitrate [cytosol] + Nitrite [cytosol]

4-aminophenol degradation
1. benzene-1,4-diol synthase, EC 3.5.4.-
   H2O + H+ + p-Aminophenol ⇌ NH3 + Quinol  (cytosol)

rubber biosynthesis
1. Farnesyl Diphosphate:Isopentenyl Diphosphate Farnesyl Cistransferase, EC 2.5.1.-
   Isopentenyldiphosphate + Farnesyldiphosphate → trans,trans,cis-Geranylgeranyl diphosphate + PPi + H+  (cytosol)

L-methionine biosynthesis IV (archaea)
1. rxn41427_c, EC 2.8.1.m
   3 H+ + H2S + L-Aspartate4-semialdehyde + 2 Reduced-ferredoxins ⇌ H2O + Homocysteine + 2 Oxidized-ferredoxins  (cytosol)

nitrate reduction V (assimilatory)
1. Nitrite reductase (NAD(P)H), EC 1.7.1.4
   4 H+ + Nitrite + 3 NADH-P-OR-NOP ⇌ 2 H2O + NH3 + 3 NAD(P)+  (cytosol)

archaetidylserine and archaetidylethanolamine biosynthesis
1. rxn45744_c
   (2S)-2,3-bis{[(3R,7R,11R)-3,7,11,15-tetramethylhexadecyl]oxy}propyl phosphate + 16 Oxidized-ferredoxins ⇌ 2,3-Bis-O-(geranylgeranyl)glycerol 1-phosphate + 16 H+ + 16 Reduced-ferredoxins  (cytosol)
2. rxn46348_c, EC 1.3.1.101
   8 NAD(P)+ + (2S)-2,3-bis{[(3R,7R,11R)-3,7,11,15-tetramethylhexadecyl]oxy}propyl phosphate ⇌ 8 H+ + 2,3-Bis-O-(geranylgeranyl)glycerol 1-phosphate + 8 NADH-P-OR-NOP  (cytosol)

1,3-propanediol biosynthesis (engineered)
1. D-glucose transport in via proton symport
   D-Glucose [extracellular] + H+ [extracellular] ⇌ D-Glucose [cytosol] + H+ [cytosol]